EMBL GEMs Amycolatopsis rubida DSM 44637: 4 hydroxyphenylacetate catabolism
Organism: Amycolatopsis rubida DSM 44637
8 reactions and 10 genes.
The model file names no subsystems; reactions are grouped by the subsystem or pathway that their identifiers have in BiGG, VMH, KEGG or MetaCyc, so a group may be only a fragment of its pathway.

reaction | equation | compartment | EC | gene rule | PMID
4HOXPACMOF: 4 hydroxyphenylacetate 3 monooxygenase FADH2 | FADH2 + O2 + 4-Hydroxyphenylacetate → FAD + H2O + 3-4-Dihydroxyphenylacetate | cytosol | 1.14.14.9 | WP_093574273.1 | -
DHPDO: 3 4 dihydroxyphenylacetate 2 3 dioxygenase | O2 + 3-4-Dihydroxyphenylacetate → H+ + 2-Hydroxy-5-carboxymethylmuconate-Semialdehyde | cytosol | 1.13.11.15 | - | -
CMCMSAD: 4 carboxy 2 hydroxymuconate 6 semialdehyde dehydrogenase | H2O + NAD+ + 2-Hydroxy-5-carboxymethylmuconate-Semialdehyde → 2 H+ + NADH + 5-Carboxymethyl-2-hydroxymuconate | cytosol | 1.2.1.60 | WP_067579980.1 or WP_093572889.1 | -
CMHMI: 5 carboxymethyl 2 hydroxymuconate delta isomerase | 5-Carboxymethyl-2-hydroxymuconate → 5-Carboxy-2-oxohept-3-enedioate | cytosol | 5.3.3.10 | - | -
OPTCCL: 5 carboxy 2 oxohept 3 enedioate decarboxylation | H+ + 5-Carboxy-2-oxohept-3-enedioate → CO2 + 2-Hydroxyhepta-2-4-dienedioate | cytosol | - | WP_067580711.1 or WP_067583162.1 or WP_093577351.1 | -
2HH24DDH: 2hh24dd hydratase | H2O + 2-Hydroxyhepta-2-4-dienedioate → 4-Hydroxy-2-ketopimelate | cytosol | - | WP_067576704.1 or WP_093574581.1 | -
4H2KPILY: 4h2kpi Lyase | 4-Hydroxy-2-ketopimelate → Pyruvate + Succinic semialdehyde | cytosol | 4.1.2.52 | WP_093575302.1 | -
HPA3MO: 4 hydroxyphenylacetate 3 monooxygenase nadh | H+ + NADH + O2 + 4-Hydroxyphenylacetate → H2O + NAD+ + 3-4-Dihydroxyphenylacetate | cytosol | 1.14.14.9 | WP_067576743.1 or WP_093574273.1 or (WP_067576743.1 and WP_093574273.1) | -

Genes: WP_067576704.1, WP_093574581.1, WP_093575302.1, WP_093574273.1, WP_067579980.1, WP_093572889.1, WP_067576743.1, WP_067580711.1, WP_067583162.1, WP_093577351.1